Phosphatidylglycerol biosynthesis in Monosiga brevicollis

Class: Phospholipid metabolism. Proteins placed by automatic annotation (unreviewed entries).

Sub-pathway: phosphatidylglycerol from CDP-diacylglycerol
Step 1 of 2: CDP-diacylglycerol--glycerol-3-phosphate 1-phosphatidyltransferase (EC 2.7.8.5). Genes: MONBRDRAFT_34369 (A9VB79)
  a CDP-1,2-diacyl-sn-glycerol + sn-glycerol 3-phosphate = a 1,2-diacyl-sn-glycero-3-phospho-(1'-sn-glycero-3'-phosphate) + CMP + H(+) [RHEA:12593]
